Pathway: Pinene, camphor and geraniol degradation - Corynebacterium sp. SCR221107
KEGG pathway cors00907
Organism: Corynebacterium sp. SCR221107 (Prokaryotes > Bacteria > Actinomycetota > Corynebacterium)
Genes are placed on KEGG's reference pathway by orthology. The organism may not use every step.
Class: Metabolism > Metabolism of terpenoids and polyketides

[Reactions]
- (2E)-5-Methylhexa-2,4-dienoyl-CoA => 3-Hydroxy-5-methylhex-4-enoyl-CoA. (2E)-5-Methylhexa-2,4-dienoyl-CoA + H2O <=> 3-Hydroxy-5-methylhex-4-enoyl-CoA (R08093, EC 4.2.1.17). Catalysed by enoyl-CoA hydratase: PAB09_04670.
- cis-2-Methyl-5-isopropylhexa-2,5-dienoyl-CoA => 3-Hydroxy-2,6-dimethyl-5-methylene-heptanoyl-CoA. cis-2-Methyl-5-isopropylhexa-2,5-dienoyl-CoA + H2O <=> 3-Hydroxy-2,6-dimethyl-5-methylene-heptanoyl-CoA (R06411, EC 4.2.1.17). Catalysed by enoyl-CoA hydratase: PAB09_04670.
- trans-2-Methyl-5-isopropylhexa-2,5-dienoyl-CoA => 3-Hydroxy-2,6-dimethyl-5-methylene-heptanoyl-CoA. trans-2-Methyl-5-isopropylhexa-2,5-dienoyl-CoA + H2O <=> 3-Hydroxy-2,6-dimethyl-5-methylene-heptanoyl-CoA (R06412, EC 4.2.1.17). Catalysed by enoyl-CoA hydratase: PAB09_04670.
